Pseudomonas sp. NY8938
======================

Carbohydrate-active enzymes of this genome, by CAZy family (locus or protein name [GenBank protein]).
Taxonomy ID: 3081664
Lineage: cellular organisms; Bacteria; Pseudomonadati; Pseudomonadota; Gammaproteobacteria; Pseudomonadales; Pseudomonadaceae; Pseudomonas; unclassified Pseudomonas
Glycoside Hydrolases (GH) in 32 proteins; GlycosylTransferases (GT) in 45 proteins; Polysaccharide Lyases (PL) in 2 proteins; Carbohydrate Esterases (CE) in 2 proteins; Carbohydrate-Binding Modules (CBM) in 7 proteins

GH3
  R1Y13_24650 (BglX) [XKJ49002.1]
  R1Y13_08425 (NagZ) [XKJ52870.1]
GH8
  R1Y13_12280 (BcsZ) [XKJ52284.1]
GH13
  R1Y13_20150 (TreS) [XKJ48150.1]
  R1Y13_14200 (TreS) [XKJ52654.1]
  R1Y13_20155 [XKJ48151.1]
  R1Y13_20120 [XKJ48144.1]
GH15
  R1Y13_20085 [XKJ48137.1]
  R1Y13_13135 [XKJ52899.1]
GH17
  R1Y13_06665 [XKJ51237.1]
GH17+GT2
  R1Y13_05905 [XKJ51092.1]
GH23
  R1Y13_09875 [XKJ52880.1]
  R1Y13_08355 [XKJ51549.1]
  R1Y13_05395 (MltF) [XKJ50994.1]
  R1Y13_16265 [XKJ47416.1]
  R1Y13_20275 [XKJ52936.1]
GH23+CBM50+CBM50
  R1Y13_21105 [XKJ48331.1]
GH24
  R1Y13_08970 [XKJ51665.1]
GH50
  R1Y13_23945 [XKJ48866.1]
GH73
  R1Y13_22255 (FlgJ) [XKJ48556.1]
GH77
  R1Y13_20115 (MalQ) [XKJ48143.1]
GH102
  R1Y13_27510 [XKJ49545.1]
GH103
  R1Y13_26650 [XKJ49378.1]
  R1Y13_26685 (MltB) [XKJ49385.1]
GH148
  R1Y13_15055 [XKJ52806.1]
GH186
  R1Y13_27790 [XKJ49597.1]
GHnc
  R1Y13_31595 (fragment) [XKJ53089.1]
  R1Y13_20680 [XKJ48249.1]
  R1Y13_34350 [XKJ53668.1]
GT2
  R1Y13_32445 (fragment) [XKJ53258.1]
  R1Y13_14280 [XKJ52670.1]
  R1Y13_15090 [XKJ52813.1]
  R1Y13_00135 [XKJ50010.1]
  R1Y13_27785 (MdoH) [XKJ49596.1]
  R1Y13_15485 [XKJ47267.1]
  R1Y13_25425 [XKJ49146.1]
  R1Y13_15105 [XKJ52816.1]
  R1Y13_15080 [XKJ52811.1]
  R1Y13_12270 (BcsA) [XKJ52282.1]
GT4
  R1Y13_27365 [XKJ49518.1]
  R1Y13_06970 [XKJ51296.1]
  R1Y13_08320 [XKJ51543.1]
  R1Y13_04310 [XKJ50785.1]
  R1Y13_27340 [XKJ49513.1]
  R1Y13_06890 [XKJ51281.1]
  R1Y13_02800 [XKJ50502.1]
  R1Y13_06965 [XKJ51295.1]
  R1Y13_06895 [XKJ51282.1]
  R1Y13_01790 [XKJ50313.1]
  R1Y13_24830 [XKJ49036.1]
  R1Y13_15100 [XKJ52815.1]
GT4+GT4
  R1Y13_06955 [XKJ51293.1]
GT5
  R1Y13_20105 (GlgA) [XKJ48141.1]
GT9
  R1Y13_01785 (WaaC) [XKJ50312.1]
  R1Y13_01780 (WaaF) [XKJ50311.1]
GT19
  R1Y13_06025 (LpxB) [XKJ51116.1]
GT26
  R1Y13_15110 [XKJ52817.1]
GT28
  R1Y13_25170 (MurG) [XKJ49102.1]
GT30
  R1Y13_27290 (WaaA) [XKJ49503.1]
GT35
  R1Y13_27870 [XKJ49611.1]
GT51
  R1Y13_03040 (PbpC) [XKJ50547.1]
  R1Y13_26040 (MrcB) [XKJ49263.1]
  R1Y13_28100 [XKJ49653.1]
  R1Y13_28220 (MtgA) [XKJ52979.1]
GT73
  R1Y13_14485 [XKJ52709.1]
GT104
  R1Y13_07200 (EarP) [XKJ51340.1]
GT119
  R1Y13_26690 (RodA) [XKJ52966.1]
  R1Y13_25175 (FtsW) [XKJ52957.1]
GT121
  R1Y13_27330 [XKJ49511.1]
GTnc
  R1Y13_27350 [XKJ49515.1]
  R1Y13_06880 [XKJ51279.1]
  R1Y13_16415 (NrfB) [XKJ47444.1]
  R1Y13_22035 [XKJ48512.1]
PL5
  R1Y13_25455 [XKJ49151.1]
PL7
  R1Y13_18230 [XKJ47797.1]
CE4
  R1Y13_21790 (PuuE) [XKJ48464.1]
CE11
  R1Y13_25140 (LpxC) [XKJ49096.1]
CBM48+GH13
  R1Y13_20130 (GlgX) [XKJ48146.1]
  R1Y13_20145 (GlgB) [XKJ48149.1]
  R1Y13_20110 (TreZ) [XKJ48142.1]
CBM50
  R1Y13_27150 [XKJ49475.1]
  R1Y13_01345 (LysM) [XKJ50231.1]
  R1Y13_06110 [XKJ51132.1]